Lactobacillus sp. N15.MGS-260 (Tjmoutinho/Lactobacillus): Lysine biosynthesis
Organism: Lactobacillus sp.
3 reactions.
The model file names no subsystems; reactions are grouped by the subsystem or pathway that their identifiers have in BiGG, VMH, KEGG or MetaCyc, so a group may be only a fragment of its pathway.

1. rxn03012 (rxn03012_c), EC 3.5.99.-
   L-2-Amino-6-oxopimelate -> H2O + H+ + tetrahydrodipicolinate  (cytosol)

2. UDP-N-acetylmuramoyl-L-alanyl-D-glutamate:(L)-meso-2,6-diaminoheptanedioate gamma-ligase (ADP-forming) (rxn02011_c), EC 6.3.2.13
   ATP + meso-2,6-Diaminopimelate + UDP-N-acetylmuramoyl-L-alanyl-D-glutamate -> ADP + Phosphate + H+ + UDP-N-acetylmuramoyl-L-alanyl-D-gamma-glutamyl-meso-2-6-diaminopimelate  (cytosol)

3. UDP-N-acetylmuramoyl-L-alanyl-D-glutamyl-meso-2,6-diaminoheptanedioate:D-alanyl-D-alanine ligase(ADP-forming) (rxn03164_c), EC 6.3.2.10, 6.3.2.15
   ATP + Ala-Ala + UDP-N-acetylmuramoyl-L-alanyl-D-gamma-glutamyl-meso-2-6-diaminopimelate -> ADP + Phosphate + H+ + UDP-N-acetylmuramoyl-L-alanyl-D-glutamyl-6-carboxy-L-lysyl-D-alanyl- D-alanine  (cytosol)